A KEGG organism pathway
Organism: Candidatus Profftia lariciata (Prokaryotes > Bacteria > Enterobacteria > Profftia)
Projected from a reference pathway through KEGG orthologs, so not all of it need apply to this organism.

[Reaction sequence 1 (genes listed for only part of it)]
1) CO2 + D-Ribulose 1,5-bisphosphate => 3-Phospho-D-glycerate. Reaction R00024. No gene is listed for this step.
2) 3-Phospho-D-glycerate => 3-Phospho-D-glyceroyl phosphate. ATP + 3-Phospho-D-glycerate <=> ADP + 3-Phospho-D-glyceroyl phosphate (R01512, EC 2.7.2.3). Catalysed by phosphoglycerate kinase: pgk (GII40_00382).
3) 3-Phospho-D-glyceroyl phosphate => D-Glyceraldehyde 3-phosphate. D-Glyceraldehyde 3-phosphate + Orthophosphate + NAD+ <=> 3-Phospho-D-glyceroyl phosphate + NADH + H+ (R01061, EC 1.2.1.12). Catalysed by glyceraldehyde 3-phosphate dehydrogenase (phosphorylating): gapA (GII40_00548).
4) D-Glyceraldehyde 3-phosphate <=> Glycerone phosphate (R01015, EC 5.3.1.1). Catalysed by triosephosphate isomerase (TIM): tpiA (GII40_00033).
5) D-Glyceraldehyde 3-phosphate + Glycerone phosphate => D-Fructose 1,6-bisphosphate. D-Fructose 1,6-bisphosphate <=> Glycerone phosphate + D-Glyceraldehyde 3-phosphate (R01068, EC 4.1.2.13). Catalysed by fructose-bisphosphate aldolase, class II: fbaA (GII40_00383).
6) D-Fructose 1,6-bisphosphate => D-Fructose 6-phosphate. Reaction R00762. No gene is listed for this step.
7) D-Fructose 6-phosphate + D-Glyceraldehyde 3-phosphate <=> D-Erythrose 4-phosphate + D-Xylulose 5-phosphate (R01067, EC 2.2.1.1). Catalysed by transketolase: tktA (GII40_00532).
8) D-Erythrose 4-phosphate + Glycerone phosphate => Sedoheptulose 1,7-bisphosphate. Sedoheptulose 1,7-bisphosphate <=> Glycerone phosphate + D-Erythrose 4-phosphate (R01829, EC 4.1.2.13). Catalysed by fructose-bisphosphate aldolase, class II: fbaA.
9) From the product of step 7: D-Erythrose 4-phosphate + D-Fructose 6-phosphate => Sedoheptulose 7-phosphate + D-Glyceraldehyde 3-phosphate. Sedoheptulose 7-phosphate + D-Glyceraldehyde 3-phosphate <=> D-Erythrose 4-phosphate + D-Fructose 6-phosphate (R08575, EC 2.2.1.2). Catalysed by transaldolase: talB (GII40_00522).
10) From the product of step 8: Sedoheptulose 1,7-bisphosphate => Sedoheptulose 7-phosphate. Reaction R01845. No gene is listed for this step.
11) Sedoheptulose 7-phosphate + D-Glyceraldehyde 3-phosphate <=> D-Ribose 5-phosphate + D-Xylulose 5-phosphate (R01641, EC 2.2.1.1). Catalysed by transketolase: tktA.
12) D-Ribose 5-phosphate => D-Ribulose 5-phosphate. Reaction R01056. No gene is listed for this step.
13) From the product of step 11: D-Xylulose 5-phosphate => D-Ribulose 5-phosphate. D-Ribulose 5-phosphate <=> D-Xylulose 5-phosphate (R01529, EC 5.1.3.1). Catalysed by ribulose-phosphate 3-epimerase: rpe (GII40_00141).
14) D-Ribulose 5-phosphate => D-Ribulose 1,5-bisphosphate. Reaction R01523. No gene is listed for this step.

The pathway described above: Carbon fixation in photosynthetic organisms - Candidatus Profftia lariciata
KEGG pathway plar00710
Class: Metabolism > Energy metabolism
